Organism: Schistosoma mansoni. Proteins placed by automatic annotation (unreviewed entries).

Member: adrenodoxin-NADP(+) reductase (EC 1.18.1.6). Genes: Q8MTY0, A0A3Q0KS77
  2 reduced [adrenodoxin] + NADP(+) + H(+) = 2 oxidized [adrenodoxin] + NADPH [RHEA:42312]

Pathway: cholesterol metabolism (steroid metabolism) in Schistosoma mansoni.
